Pathway: Arginine biosynthesis - Maribacter sp. HTCC2170
KEGG pathway fbc00220
Organism: Maribacter sp. HTCC2170 (Prokaryotes > Bacteria > Bacteroidota > Maribacter)
Derived from the reference map by orthology, which does not show that the pathway is active here.
Class: Metabolism > Amino acid metabolism

[Arginine biosynthesis, glutamate => acetylcitrulline => arginine (module M00845, partly present)]
1. L-Glutamate => N-Acetyl-L-glutamate. Reaction R00259. No gene is listed for this step.
2. N-Acetyl-L-glutamate => N-Acetyl-L-glutamate 5-phosphate. ATP + N-Acetyl-L-glutamate <=> ADP + N-Acetyl-L-glutamate 5-phosphate (R02649, EC 2.7.2.8). Catalysed by acetylglutamate kinase: FB2170_08254.
3. N-Acetyl-L-glutamate 5-phosphate => N-Acetyl-L-glutamate 5-semialdehyde. N-Acetyl-L-glutamate 5-semialdehyde + Orthophosphate + NADP+ <=> N-Acetyl-L-glutamate 5-phosphate + NADPH + H+ (R03443, EC 1.2.1.38). Catalysed by N-acetyl-gamma-glutamyl-phosphate reductase: FB2170_08289.
4. N-Acetyl-L-glutamate 5-semialdehyde => N-Acetylornithine. N-Acetylornithine + 2-Oxoglutarate <=> N-Acetyl-L-glutamate 5-semialdehyde + L-Glutamate (R02283, EC 2.6.1.11). Catalysed by acetylornithine/N-succinyldiaminopimelate aminotransferase: FB2170_08279, FB2170_09266.
5. N-Acetylornithine + Carbamoyl phosphate => N-Acetyl-L-citrulline. Reaction R07245. No gene is listed for this step.
6. N-Acetyl-L-citrulline => L-Citrulline. N-Acetyl-L-citrulline + H2O <=> Acetate + L-Citrulline (R09107, EC 3.5.1.16). Catalysed by acetylornithine deacetylase: FB2170_08249.
7. L-Citrulline + L-Aspartate => N-(L-Arginino)succinate. ATP + L-Citrulline + L-Aspartate <=> AMP + Diphosphate + N-(L-Arginino)succinate (R01954, EC 6.3.4.5). Catalysed by argininosuccinate synthase: FB2170_08294.
8. N-(L-Arginino)succinate => L-Arginine + Fumarate. N-(L-Arginino)succinate <=> Fumarate + L-Arginine (R01086, EC 4.3.2.1). Catalysed by argininosuccinate lyase: FB2170_08244.

[Ornithine-ammonia cycle (module M00978, partly present)]
1. Ammonia => L-Glutamine. ATP + L-Glutamate + Ammonia <=> ADP + Orthophosphate + L-Glutamine (R00253, EC 6.3.1.2). Catalysed by glutamine synthetase: FB2170_01322, FB2170_01327.
2. L-Glutamine => Carbamoyl phosphate. 2 ATP + L-Glutamine + HCO3- + H2O <=> 2 ADP + Orthophosphate + L-Glutamate + Carbamoyl phosphate (R00575, EC 6.3.5.5). Catalysed by carbamoyl-phosphate synthase large subunit: FB2170_13823; carbamoyl-phosphate synthase small subunit: FB2170_02380.
3. Carbamoyl phosphate => L-Citrulline. Reaction R01398. No gene is listed for this step.
4. L-Citrulline => N-(L-Arginino)succinate. Reaction R01954 (FB2170_08294), as in step 7 of module M00845.
5. N-(L-Arginino)succinate => L-Arginine. Reaction R01086 (FB2170_08244), as in step 8 of module M00845.
6. L-Arginine => CO2 + Ammonia. Reaction R13308. No gene is listed for this step.

[Further reactions]
- N-Acetylornithine => L-Ornithine. N-Acetylornithine + H2O <=> Acetate + L-Ornithine (R00669, EC 3.5.1.16). Catalysed by acetylornithine deacetylase: FB2170_08249.
- L-Arginine => L-Ornithine + Urea. L-Arginine + H2O <=> L-Ornithine + Urea (R00551, EC 3.5.3.1). Catalysed by arginase: FB2170_10751.
- L-Glutamate <=> Ammonia. L-Glutamate + NADP+ + H2O <=> 2-Oxoglutarate + Ammonia + NADPH + H+ (R00248, EC 1.4.1.4). Catalysed by glutamate dehydrogenase (NADP+): FB2170_07085.
- L-Glutamine => Ammonia. L-Glutamine + H2O <=> L-Glutamate + Ammonia (R00256, EC 6.3.5.5). Catalysed by carbamoyl-phosphate synthase large subunit: FB2170_13823; carbamoyl-phosphate synthase small subunit: FB2170_02380.
- 2-Oxoglutarate => L-Glutamate. L-Aspartate + 2-Oxoglutarate <=> Oxaloacetate + L-Glutamate (R00355, EC 2.6.1.1). Catalysed by aspartate aminotransferase: FB2170_16476, FB2170_16756.

[Compounds on the reference map, across all species]
CO2; Ammonia; L-Glutamate; 2-Oxoglutarate; L-Aspartate; L-Arginine; L-Glutamine; L-Ornithine; Urea; Fumarate; Carbamoyl phosphate; HCO3-; L-Citrulline; N-Acetylornithine; N-Acetyl-L-glutamate; Urea-1-carboxylate; N-Acetyl-L-glutamate 5-semialdehyde; N-(L-Arginino)succinate; N-Acetyl-L-glutamate 5-phosphate; N-Acetyl-L-citrulline; LysW-L-glutamate; LysW-L-glutamyl 5-phosphate; LysW-L-glutamate 5-semialdehyde; LysW-L-ornithine

[Related pathways]
- Citrate cycle (TCA cycle); Pyrimidine metabolism; Alanine, aspartate and glutamate metabolism; Arginine and proline metabolism; D-Amino acid metabolism; Nitrogen metabolism
